Pentose phosphate pathway in Corynebacteriumruchotii NCTC10254
Subsystem of AGORA2 Corynebacteriumruchotii NCTC10254, a genome-scale metabolic model of Corynebacteriumruchotii NCTC10254, version 2.01. It holds 14 reactions and 10 genes.
Reactions are grouped by the subsystem they have in other AGORA2 strains.

1. Deoxyribokinase (DRBK), EC 2.7.1.15
   ATP + 2-deoxy-D-ribose → 2-deoxy-D-ribose 5-phosphate(2-) + ADP + H+  (cytoplasm)
   Genes: DR045_RS01340
   Rhea 30874; KEGG R02750; MetaNetX MNXR97781

2. beta-D-Glucose-6-phosphateNADP+ 1-oxoreductase (G6PBDH), EC 1.1.1.49
   beta-D-glucose 6-phosphate + NADP+ ⇌ 6-phospho-D-glucono-1,5-lactone + H+ + NADPH  (cytoplasm)
   Genes: DR045_RS08465
   MetaNetX MNXR2456

3. Glucose 6-Phosphate Dehydrogenase (G6PDH2r), EC 1.1.1.363, 1.1.1.49
   D-Glucose 6-phosphate + NADP+ ⇌ 6-phospho-D-glucono-1,5-lactone + H+ + NADPH  (cytoplasm)
   Genes: DR045_RS08465
   Rhea 15844; KEGG R00835; MetaNetX MNXR99907

4. 6-Phosphogluconolactonase (PGL), EC 3.1.1.31
   6-phospho-D-glucono-1,5-lactone + H2O → 6-Phospho-D-gluconate + H+  (cytoplasm)
   Genes: DR045_RS08110
   Rhea 12559; KEGG R02035; MetaNetX MNXR102539

5. Phosphogluconate Dehydrogenase (GND), EC 1.1.1.351, 1.1.1.44
   6-Phospho-D-gluconate + NADP+ → CO2 + NADPH + D-ribulose 5-phosphate(2-)  (cytoplasm)
   Genes: DR045_RS06595
   Rhea 10119; KEGG R01528; MetaNetX MNXR100389

6. Ribose-5-Phosphate Isomerase (RPI), EC 5.3.1.6
   alpha-D-Ribose 5-phosphate ⇌ D-ribulose 5-phosphate(2-)  (cytoplasm)
   Genes: DR045_RS12315
   MetaNetX MNXR104084

7. phosphogluconate dehydrogenase, NAD-dependent (GND2)
   6-Phospho-D-gluconate + NAD+ → CO2 + NADH + D-ribulose 5-phosphate(2-)  (cytoplasm)
   Genes: DR045_RS06595
   MetaNetX MNXR22552

8. Ribokinase (RBK), EC 2.7.1.15
   ATP + D-ribose → ADP + H+ + alpha-D-Ribose 5-phosphate  (cytoplasm)
   Genes: DR045_RS01340
   MetaNetX MNXR103431

9. Phosphoribosylpyrophosphate Synthetase (PRPPS), EC 2.7.6.1
   ATP + alpha-D-Ribose 5-phosphate ⇌ AMP + H+ + 5-Phospho-alpha-D-ribose 1-diphosphate  (cytoplasm)
   Genes: DR045_RS10045
   MetaNetX MNXR103215

10. Transketolase (TKT1), EC 2.2.1.1
   alpha-D-Ribose 5-phosphate + D-xylulose 5-phosphate(2-) ⇌ Glyceraldehyde 3-phosphate + Sedoheptulose 7-phosphate  (cytoplasm)
   Genes: DR045_RS08475
   MetaNetX MNXR104868

11. Transaldolase (TALA), EC 2.2.1.2
   Glyceraldehyde 3-phosphate + Sedoheptulose 7-phosphate ⇌ D-Erythrose 4-phosphate + D-Fructose 6-phosphate  (cytoplasm)
   Genes: DR045_RS08470
   KEGG R01827; MetaNetX MNXR104715

12. Sedoheptulose 1,7-bisphosphate D-glyceraldehyde-3-phosphate-lyase (FBA3), EC 4.1.2.13
   Sedoheptulose 1,7-bisphosphate ⇌ Dihydroxyacetone phosphate + D-Erythrose 4-phosphate  (cytoplasm)
   Genes: DR045_RS07445
   MetaNetX MNXR2186

13. Transketolase (TKT2), EC 2.2.1.1
   D-Erythrose 4-phosphate + D-xylulose 5-phosphate(2-) ⇌ D-Fructose 6-phosphate + Glyceraldehyde 3-phosphate  (cytoplasm)
   Genes: DR045_RS08475
   KEGG R01830; MetaNetX MNXR104869

14. ATPSedoheptulose 7-phosphate 1-phosphotransferase (PFK_3), EC 2.7.1.11
   ATP + Sedoheptulose 7-phosphate → ADP + H+ + Sedoheptulose 1,7-bisphosphate  (cytoplasm)
   Genes: DR045_RS10880
   MetaNetX MNXR4174

Genes: DR045_RS01340, DR045_RS07445, DR045_RS08465, DR045_RS06595, DR045_RS10880, DR045_RS08110, DR045_RS10045, DR045_RS12315, DR045_RS08470, DR045_RS08475